D-ribose degradation in Pichia membranifaciens NRRL Y-2026

Class: Carbohydrate metabolism. Proteins placed by automatic annotation (unreviewed entries).

Sub-pathway: D-ribose 5-phosphate from beta-D-ribopyranose
Step 2 of 2: ribokinase (EC 2.7.1.15). Genes: RBK1 (PICMEDRAFT_36720, A0A1E3NHG3)
  D-ribose + ATP = D-ribose 5-phosphate + ADP + H(+) [RHEA:13697]
